# Csa05g049770 targets

Organism: Camelina sativa
Source: PlantRegMap
Method: promoter motif matches that lie in conserved elements or pass the FunTFBS conservation filter

Targets with a functional binding site (FunTFBS) (59):
Csa14g009480, Csa19g006340, Csa09g085550, Csa20g009010, Csa13g008720, Csa06g036540, Csa16g001920, Csa14g001970, Csa06g031100, Csa13g055900, Csa16g008830, Csa08g057780, Csa02g001830, Csa13g006200, Csa13g006190, Csa07g010060, Csa16g044650, Csa13g021540, Csa20g005350, Csa05g020100, Csa10g041060, Csa04g065600, Csa06g048350, Csa08g063200, Csa20g005360,
Csa09g062040, Csa17g041970, Csa16g051350, Csa12g068200, Csa06g037620, Csa17g001670, Csa10g036140, Csa20g011630, Csa19g039390, Csa16g048830, Csa13g014650, Csa03g032380, Csa20g017380, Csa04g046310, Csa05g024290, Csa19g024500, Csa00544s030, Csa20g008640, Csa05g009280, Csa06g028080, Csa04g039660, Csa18g031080, Csa15g002890, Csa05g014440, Csa04g047450,
Csa09g059120, Csa16g042970, Csa07g052890, Csa11g080040, Csa06g042810, Csa13g043440, Csa16g044200, Csa17g088340, Csa12g014020
